Terpenoid backbone biosynthesis - Neobacillus oceani
KEGG pathway noce00900
Organism: Neobacillus oceani (Prokaryotes > Bacteria > Bacilli > Neobacillus)
Genes are placed on KEGG's reference pathway by orthology. The organism may not use every step.
Only part of this genome's gene assignments is listed here.
Class: Metabolism > Metabolism of terpenoids and polyketides

Terpenoids, also known as isoprenoids, are a large class of natural products consisting of isoprene (C5) units. There are two biosynthetic pathways, the mevalonate pathway and the non-mevalonate pathway or the MEP/DOXP pathway, for the terpenoid building blocks: isopentenyl diphosphate (IPP) and dimethylallyl diphosphate (DMAPP). The action of prenyltransferases then generates higher-order building blocks: geranyl diphosphate (GPP), farsenyl diphosphate (FPP), and geranylgeranyl diphosphate (GGPP), which are the precursors of monoterpenoids (C10), sesquiterpenoids (C15), and diterpenoids (C20), respectively. Condensation of these building blocks gives rise to the precursors of sterols (C30) and carotenoids (C40). The MEP/DOXP pathway is absent in higher animals and fungi, but in green plants the MEP/DOXP and mevalonate pathways co-exist in separate cellular compartments. The MEP/DOXP pathway, operating in the plastids, is responsible for the formation of essential oil monoterpenes and linalyl acetate, some sesquiterpenes, diterpenes, and carotenoids and phytol. The mevalonate pathway, operating in the cytosol, gives rise to triterpenes, sterols, and most sesquiterpenes.

C5 isoprenoid biosynthesis, non-mevalonate pathway (module M00096, partly present):
1. D-Glyceraldehyde 3-phosphate + Pyruvate <=> 1-Deoxy-D-xylulose 5-phosphate. Pyruvate + D-Glyceraldehyde 3-phosphate <=> 1-Deoxy-D-xylulose 5-phosphate + CO2 (R05636, EC 2.2.1.7). Catalysed by 1-deoxy-D-xylulose-5-phosphate synthase: dxs (V1499_14460).
2. 1-Deoxy-D-xylulose 5-phosphate => 2-C-Methyl-D-erythritol 4-phosphate. Reaction R05688.
3. 2-C-Methyl-D-erythritol 4-phosphate => 4-(Cytidine 5'-diphospho)-2-C-methyl-D-erythritol. Reaction R05633.
4. 4-(Cytidine 5'-diphospho)-2-C-methyl-D-erythritol => 2-Phospho-4-(cytidine 5'-diphospho)-2-C-methyl-D-erythritol. 4-(Cytidine 5'-diphospho)-2-C-methyl-D-erythritol + ATP <=> 2-Phospho-4-(cytidine 5'-diphospho)-2-C-methyl-D-erythritol + ADP (R05634, EC 2.7.1.148). Catalysed by 4-diphosphocytidyl-2-C-methyl-D-erythritol kinase: ispE (V1499_00330).
5. 2-Phospho-4-(cytidine 5'-diphospho)-2-C-methyl-D-erythritol => 2-C-Methyl-D-erythritol 2,4-cyclodiphosphate. 2-Phospho-4-(cytidine 5'-diphospho)-2-C-methyl-D-erythritol <=> 2-C-Methyl-D-erythritol 2,4-cyclodiphosphate + CMP (R05637, EC 4.6.1.12). Catalysed by 2-C-methyl-D-erythritol 2,4-cyclodiphosphate synthase: ispF (V1499_00625).
6. 2-C-Methyl-D-erythritol 2,4-cyclodiphosphate => 1-Hydroxy-2-methyl-2-butenyl 4-diphosphate. 2-C-Methyl-D-erythritol 2,4-cyclodiphosphate + 2 Reduced ferredoxin <=> 1-Hydroxy-2-methyl-2-butenyl 4-diphosphate + H2O + 2 Oxidized ferredoxin (R08689, EC 1.17.7.1). Catalysed by (E)-4-hydroxy-3-methylbut-2-enyl-diphosphate synthase: ispG (V1499_14900). Alternatively: 1-Hydroxy-2-methyl-2-butenyl 4-diphosphate + H2O + Oxidized flavodoxin <=> 2-C-Methyl-D-erythritol 2,4-cyclodiphosphate + Reduced flavodoxin (R10859, EC 1.17.7.3). Catalysed by (E)-4-hydroxy-3-methylbut-2-enyl-diphosphate synthase: ispG.
7. 1-Hydroxy-2-methyl-2-butenyl 4-diphosphate => Isopentenyl diphosphate. Reaction R05884.
8. Isopentenyl diphosphate <=> Dimethylallyl diphosphate. Reaction R01123.
